# DNA replication - Neisseria brasiliensis
KEGG pathway nbl03030
Organism: Neisseria brasiliensis (Prokaryotes > Bacteria > Betaproteobacteria > Neisseria)
The steps and any description are KEGG's general ones. This genome's genes are matched to them by orthology.
Class: Genetic Information Processing > Replication and repair

A complex network of interacting proteins and enzymes is required for DNA replication. Generally, DNA replication follows a multistep enzymatic pathway. At the DNA replication fork, a DNA helicase (DnaB or MCM complex) precedes the DNA synthetic machinery and unwinds the duplex parental DNA in cooperation with the SSB or RPA. On the leading strand, replication occurs continuously in a 5 to 3 direction, whereas on the lagging strand, DNA replication occurs discontinuously by synthesis and joining of short Okazaki fragments. In prokaryotes, the leading strand replication apparatus consists of a DNA polymerase (pol III core), a sliding clamp (beta), and a clamp loader (gamma delta complex). The DNA primase (DnaG) is needed to form RNA primers. Normally, during replication of the lagging-strand DNA template, an RNA primer is removed either by an RNase H or by the 5 to 3 exonuclease activity of DNA pol I, and the DNA ligase joins the Okazaki fragments. In eukaryotes, three DNA polymerases (alpha, delta, and epsilon) have been identified. DNA primase forms a permanent complex with DNA polymerase alpha. PCNA and RFC function as a clamp and a clamp loader. FEN 1 and RNase H1 remove the RNA from the Okazaki fragments and DNA ligase I joins the DNA.

Genes:
* GJV52_01665: 3'-5' exonuclease [K02342; EC 2.7.7.7]
* GJV52_09005: 3'-5' exonuclease [K02342; EC 2.7.7.7]
* dnaQ (GJV52_09900): DNA polymerase III subunit epsilon [K02342; EC 2.7.7.7]
* dnaE (GJV52_03240): DNA polymerase III subunit alpha [K02337; EC 2.7.7.7]
* GJV52_00505: DNA polymerase III subunit gamma/tau [K02343; EC 2.7.7.7]
* GJV52_01385: DNA polymerase III subunit delta' [K02341; EC 2.7.7.7]
* GJV52_09615: DNA polymerase III subunit delta [K02340; EC 2.7.7.7]
* GJV52_08810: DNA polymerase III subunit chi [K02339; EC 2.7.7.7]
* GJV52_07460: DNA polymerase III subunit beta [K02338; EC 2.7.7.7]
* dnaB (GJV52_10240): replicative DNA helicase [K02314; EC 5.6.2.3]
* GJV52_08915: DNA primase [K02316; EC 2.7.7.101]
* ssb (GJV52_10365): single-stranded DNA-binding protein [K03111]
* GJV52_12835: single-stranded DNA-binding protein [K03111]
* rnhA (GJV52_08590): ribonuclease HI [K03469; EC 3.1.26.4]
* rnhB (GJV52_06630): ribonuclease HII [K03470; EC 3.1.26.4]
* polA (GJV52_06870): DNA polymerase I [K02335; EC 2.7.7.7]
* ligA (GJV52_01495): NAD-dependent DNA ligase LigA [K01972; EC 6.5.1.2]
